# Glyoxylate and dicarboxylate metabolism - Limnobacter profundi
KEGG pathway limn00630
Organism: Limnobacter profundi (Prokaryotes > Bacteria > Betaproteobacteria > Limnobacter)
Projected from a reference pathway through KEGG orthologs, so not all of it need apply to this organism.
Class: Metabolism > Carbohydrate metabolism

[Glyoxylate cycle (module M00012, complete in this genome)]
Step 1: Acetyl-CoA + Oxaloacetate <=> Citrate. Citrate + CoA <=> Acetyl-CoA + H2O + Oxaloacetate (R00351, EC 2.3.3.1, 2.3.3.5). Catalysed by citrate synthase: HKT17_09130; 2-methylcitrate synthase: prpC (HKT17_09225).
Step 2: Citrate <=> cis-Aconitate. Citrate <=> cis-Aconitate + H2O (R01325, EC 4.2.1.3). Catalysed by aconitate hydratase: acnA (HKT17_09280); aconitate hydratase 2 / 2-methylisocitrate dehydratase: acnB (HKT17_09255).
Step 3: cis-Aconitate <=> Isocitrate. Isocitrate <=> cis-Aconitate + H2O (R01900, EC 4.2.1.3). Catalysed by aconitate hydratase: acnA; aconitate hydratase 2 / 2-methylisocitrate dehydratase: acnB.
Step 4: Isocitrate => Glyoxylate. Isocitrate <=> Succinate + Glyoxylate (R00479, EC 4.1.3.1). Catalysed by isocitrate/methylisocitrate lyase: aceA (HKT17_05105).
Step 5: Acetyl-CoA + Glyoxylate <=> (S)-Malate. (S)-Malate + CoA <=> Acetyl-CoA + H2O + Glyoxylate (R00472, EC 2.3.3.9). Catalysed by malate synthase: HKT17_09995.
Step 6: (S)-Malate <=> Oxaloacetate. (S)-Malate + NAD+ <=> Oxaloacetate + NADH + H+ (R00342, EC 1.1.1.37). Catalysed by malate dehydrogenase: HKT17_09165.

[Further reactions]
* Acetyl-CoA => Acetoacetyl-CoA. 2 Acetyl-CoA <=> CoA + Acetoacetyl-CoA (R00238, EC 2.3.1.9). Catalysed by acetyl-CoA C-acetyltransferase: HKT17_08395, HKT17_09040, HKT17_09060, HKT17_13350.
* Acetoacetyl-CoA => (R)-3-Hydroxybutanoyl-CoA. (R)-3-Hydroxybutanoyl-CoA + NADP+ <=> Acetoacetyl-CoA + NADPH + H+ (R01977, EC 1.1.1.36). Catalysed by acetoacetyl-CoA reductase: phbB (HKT17_09055).
* 2-Phosphoglycolate => Glycolate. 2-Phosphoglycolate + H2O <=> Glycolate + Orthophosphate (R01334, EC 3.1.3.18). Catalysed by phosphoglycolate phosphatase: HKT17_07245, HKT17_13115.
* Glycolate + Oxygen <=> Glyoxylate + Hydrogen peroxide (R00475, EC 1.1.3.15). Catalysed by glycolate dehydrogenase FAD-linked subunit: HKT17_12465; glycolate dehydrogenase FAD-binding subunit: glcE (HKT17_12470); glycolate dehydrogenase iron-sulfur subunit: glcF (HKT17_12475).
* Hydrogen peroxide => Oxygen. 2 Hydrogen peroxide <=> Oxygen + 2 H2O (R00009, EC 1.11.1.6). Catalysed by catalase: HKT17_04010.
* Glycine => L-Serine. 5,10-Methylenetetrahydrofolate + Glycine + H2O <=> Tetrahydrofolate + L-Serine (R00945, EC 2.1.2.1). Catalysed by glycine hydroxymethyltransferase: HKT17_11855.
* Hydroxypyruvate => D-Glycerate. D-Glycerate + NAD+ <=> Hydroxypyruvate + NADH + H+ (R01388, EC 1.1.1.29). Catalysed by glycerate dehydrogenase: HKT17_02580.
* Glycine => Ammonia. Glycine + Tetrahydrofolate + NAD+ <=> 5,10-Methylenetetrahydrofolate + Ammonia + CO2 + NADH + H+ (R01221, EC 1.4.1.27). Catalysed by dihydrolipoyl dehydrogenase: lpdA (HKT17_06380), lpdA (HKT17_09110).
* Formate <=> CO2. Formate + NAD+ <=> H+ + CO2 + NADH (R00519, EC 1.17.1.9). Catalysed by formate dehydrogenase major subunit: fdhF (HKT17_00195), HKT17_07210; formate dehydrogenase iron-sulfur subunit: HKT17_07215; formate dehydrogenase subunit gamma: HKT17_07225; formate dehydrogenase beta subunit: HKT17_00200.
* Glycolate => Glyoxylate. Glycolate + Acceptor <=> Glyoxylate + Reduced acceptor (R00476, EC 1.1.99.14). Catalysed by glycolate dehydrogenase FAD-linked subunit: HKT17_12465; glycolate dehydrogenase FAD-binding subunit: glcE; glycolate dehydrogenase iron-sulfur subunit: glcF.
* Glycolate <=> Glyoxylate. Glycolate + NAD+ <=> Glyoxylate + NADH + H+ (R00717, EC 1.1.1.29). Catalysed by glycerate dehydrogenase: HKT17_02580.
* D-Glycerate <=> 2-Hydroxy-3-oxopropanoate. D-Glycerate + NAD+ <=> 2-Hydroxy-3-oxopropanoate + NADH + H+ (R01745, EC 1.1.1.60). Catalysed by 2-hydroxy-3-oxopropionate reductase: HKT17_12140.
* D-Glycerate <=> 2-Hydroxy-3-oxopropanoate. D-Glycerate + NADP+ <=> 2-Hydroxy-3-oxopropanoate + NADPH + H+ (R01747, EC 1.1.1.60). Catalysed by 2-hydroxy-3-oxopropionate reductase: HKT17_12140.
* D-Glycerate => 2-Phospho-D-glycerate. D-Glycerate + ATP <=> 2-Phospho-D-glycerate + ADP (R08572, EC 2.7.1.165). Catalysed by glycerate 2-kinase: HKT17_13015.
* Acetate => Acetyl-CoA. ATP + Acetate + CoA <=> AMP + Diphosphate + Acetyl-CoA (R00235, EC 6.2.1.1). Catalysed by acetyl-CoA synthetase: acs (HKT17_10680).
* 4-Hydroxy-2-oxoglutarate <=> Pyruvate + Glyoxylate (R00470, EC 4.1.3.42). Catalysed by 2-dehydro-3-deoxyphosphogluconate aldolase / (4S)-4-hydroxy-2-oxoglutarate aldolase: HKT17_00360.
* N-Formylderivatives => Formate. 10-Formyltetrahydrofolate + H2O <=> Formate + Tetrahydrofolate (R00944, EC 3.5.1.10). Catalysed by formyltetrahydrofolate deformylase: purU (HKT17_02435).
* meso-Tartaric acid <=> 2-Hydroxy-3-oxosuccinate. meso-Tartaric acid + NAD+ <=> 2-Hydroxy-3-oxosuccinate + NADH + H+ (R02545, EC 1.1.1.93). Catalysed by tartrate dehydrogenase/decarboxylase / D-malate dehydrogenase: HKT17_14680.
* (R,R)-Tartaric acid <=> 2-Hydroxy-3-oxosuccinate. (R,R)-Tartaric acid + NAD+ <=> 2-Hydroxy-3-oxosuccinate + NADH + H+ (R06180, EC 1.1.1.93). Catalysed by tartrate dehydrogenase/decarboxylase / D-malate dehydrogenase: HKT17_14680.

[Modules complete in this genome]
* Glyoxylate cycle (M00012)
